Growth hormone synthesis, secretion and action - Lutra lutra (Eurasian river otter)
KEGG pathway llv04935
Organism: Lutra lutra (Eurasian river otter) (Eukaryotes > Animals > Mammals > Carnivora)
The steps and any description are KEGG's general ones. This genome's genes are matched to them by orthology.
Class: Organismal Systems > Endocrine system

[Interactions and regulation (reference wiring, genes placed by orthology)]
- GHRH activates GHRHR.
- GHRHR activates 125108177 [GNAS]/125108178 [GNAS].
- 125108177 [GNAS]/125108178 [GNAS] activates ADCY1 group (ADCY1, ADCY2, ADCY3, ADCY4, ADCY5, ADCY6, ADCY7, ADCY8, ADCY9, ADCY10, 125102710 [ADCY10]).
- ADCY1 group activates 3',5'-Cyclic AMP.
- 3',5'-Cyclic AMP activates PRKACA/PRKACB.
- PRKACA/PRKACB activates CREB1 group (CREB1, ATF2, ATF4, CREB3L1, CREB3L2, CREB3, CREB3L4, CREB3L3, CREB5, ATF6B) by phosphorylation.
- PRKACA/PRKACB indirectly activates CACNA1S group (CACNA1S, CACNA1C, CACNA1D, CACNA1F).
- CREB1 group induces expression of POU1F1 and FOS.
- FOS induces expression of 125088118 [GH].
- POU1F1 induces expression of 125088118 [GH].
- SST activates SSTR1 group (SSTR1, SSTR2, SSTR3, SSTR5).
- SSTR1 group activates GNAI2/GNAI1/GNAI3.
- GNAI2/GNAI1/GNAI3 inhibits ADCY1 group.
- GHRL activates GHSR.
- GHSR activates GNA11/125083151 [GNAQ].
- GHSR binds MRAP2.
- GNA11/125083151 [GNAQ] activates PLCB2 group (PLCB2, PLCB1, PLCB4, PLCB3).
- PLCB2 group activates Diacylglycerol and D-myo-Inositol 1,4,5-trisphosphate.
- Diacylglycerol activates PRKCA/PRKCB/PRKCG.
- D-myo-Inositol 1,4,5-trisphosphate activates ITPR1/ITPR2/ITPR3.
- Calcium cation activates PRKCA/PRKCB/PRKCG.
- PRKCA/PRKCB/PRKCG activates CACNA1S group.
- 125088118 [GH] activates GHR.
- GHR activates JAK2.
- JAK2 activates PLCG1/PLCG2, SHC1 group (SHC1, SHC2, SHC3, SHC4), STAT1 group (STAT1, STAT3, STAT5A, 125087045 [STAT5B]), IRS1 group (IRS1, IRS2, IRS4, 125090697 [IRS3]) and PTK2.
- PLCG1/PLCG2 activates Diacylglycerol and D-myo-Inositol 1,4,5-trisphosphate.
- SHC1 group activates GRB2.
- GRB2 activates SOS2/SOS1.
- SOS2/SOS1 activates HRAS/KRAS/NRAS.
- HRAS/KRAS/NRAS activates RAF1.
- RAF1 activates MAP2K1/MAP2K2 by phosphorylation.
- MAP2K1/MAP2K2 activates MAPK1/MAPK3 by phosphorylation.
- MAPK1/MAPK3 induces expression of IGF1, JUNB, SOCS1 group (SOCS1, SOCS2, SOCS3, 125106296 [SOCS2]), IGFALS, FOS and IGFBP3.
- IRS1 group activates PIK3R2 group (PIK3R2, PIK3R3, PIK3R1, PIK3CD, PIK3CA, PIK3CB).
- PIK3R2 group activates AKT3/AKT2/AKT1.
- AKT3/AKT2/AKT1 inhibits GSK3B.
- AKT3/AKT2/AKT1 indirectly activates MTOR.
- MTOR induces expression of IGF1, JUNB, SOCS1 group, IGFALS, FOS and IGFBP3.
- GSK3B represses expression of IGF1, JUNB, SOCS1 group, IGFALS, FOS and IGFBP3.
- STAT1 group induces expression of IGF1, JUNB, SOCS1 group, IGFALS, FOS and IGFBP3.
- PTK2 activates BCAR1 and CRKL/CRK.
- CRKL/CRK activates MAP3K1.
- MAP3K1 activates MAP2K3/MAP2K4/MAP2K6 by phosphorylation.
- MAP2K3/MAP2K4/MAP2K6 activates MAPK8/MAPK10/MAPK9 and MAPK14 group (MAPK14, MAPK13, MAPK12, MAPK11, 125096321 [P38]) by phosphorylation.
- BCAR1 activates MAP3K1.

[Genes]
- PIK3CD (125096824): phosphatidylinositol 4,5-bisphosphate 3-kinase catalytic subunit delta isoform isoform X1 [K00922; EC 2.7.1.153]
- PIK3CA (125100627): phosphatidylinositol 4,5-bisphosphate 3-kinase catalytic subunit alpha isoform [K00922; EC 2.7.1.153]
- PIK3CB (125103868): phosphatidylinositol 4,5-bisphosphate 3-kinase catalytic subunit beta isoform [K00922; EC 2.7.1.153]
- PLCG1 (125109927): 1-phosphatidylinositol 4,5-bisphosphate phosphodiesterase gamma-1 isoform X1 [K01116; EC 3.1.4.11]
- PIK3R2 (125082268): phosphatidylinositol 3-kinase regulatory subunit beta [K02649]
- PIK3R3 (125097558): phosphatidylinositol 3-kinase regulatory subunit gamma [K02649]
- PIK3R1 (125099801): phosphatidylinositol 3-kinase regulatory subunit alpha isoform X1 [K02649]
- PRKCA (125087644): protein kinase C alpha type isoform X1 [K02677; EC 2.7.11.13]
- HRAS (125078621): GTPase HRas isoform X1 [K02833]
- GSK3B (125097853): glycogen synthase kinase-3 beta isoform X1 [K03083; EC 2.7.11.26]
- SOS2 (125104149): son of sevenless [K03099]
- SOS1 (125109653): son of sevenless [K03099]
- SSTR1 (125105532): somatostatin receptor 1 [K04217]
- SSTR2 (125086822): somatostatin receptor 2 [K04218]
- SSTR3 (125107575): somatostatin receptor 3 [K04219]
- SSTR5 (125090816): somatostatin receptor 5 [K04221]
- GHSR (125081654): growth hormone secretagogue receptor [K04284]
- PRKACA (125083608): cAMP-dependent protein kinase catalytic subunit alpha isoform X1 [K04345; EC 2.7.11.11]
- PRKACB (125097539): cAMP-dependent protein kinase catalytic subunit beta isoform X1 [K04345; EC 2.7.11.11]
- GRB2 (125087106): growth factor receptor-bound protein 2 [K04364]
- RAF1 (125108469): RAF proto-oncogene serine/threonine-protein kinase isoform X1 [K04366; EC 2.7.11.1]
- MAP2K1 (125105594): dual specificity mitogen-activated protein kinase kinase 1 isoform X1 [K04368; EC 2.7.12.2]
- MAP2K2 (125086704): dual specificity mitogen-activated protein kinase kinase 2 [K04369; EC 2.7.12.2]
- MAPK1 (125081690): mitogen-activated protein kinase 1 [K04371; EC 2.7.11.24]
- MAPK3 (125090203): mitogen-activated protein kinase 3 [K04371; EC 2.7.11.24]
- ATF4 (125106338): cyclic AMP-dependent transcription factor ATF-4 [K04374]
- FOS (125105343): protein c-Fos [K04379]
- MAP3K1 (125101058): mitogen-activated protein kinase kinase kinase 1 isoform X1 [K04416; EC 2.7.11.25]
- MAP2K4 (125087109): LOW QUALITY PROTEIN: dual specificity mitogen-activated protein kinase kinase 4-like [K04430; EC 2.7.12.2]
- MAP2K3 (125087473): dual specificity mitogen-activated protein kinase kinase 3 [K04432; EC 2.7.12.2]
- MAP2K6 (125087142): dual specificity mitogen-activated protein kinase kinase 6 isoform X1 [K04433; EC 2.7.12.2]
- CRKL (125082002): C-crk adapter molecule crk [K04438]
- CRK (125087250): C-crk adapter molecule crk [K04438]
- MAPK8 (125084526): mitogen-activated protein kinase 8 isoform X1 [K04440; EC 2.7.11.24]
- MAPK10 (125093137): mitogen-activated protein kinase 10 isoform X1 [K04440; EC 2.7.11.24]
- MAPK9 (125099732): mitogen-activated protein kinase 9 isoform X1 [K04440; EC 2.7.11.24]
- 125096321: mitogen-activated protein kinase 13-like [K04441; EC 2.7.11.24]
- MAPK14 (125101777): mitogen-activated protein kinase 14 isoform X1 [K04441; EC 2.7.11.24]
- MAPK13 (125103018): mitogen-activated protein kinase 13 [K04441; EC 2.7.11.24]
- MAPK12 (125106184): mitogen-activated protein kinase 12 isoform X1 [K04441; EC 2.7.11.24]
- MAPK11 (125106185): mitogen-activated protein kinase 11 isoform X1 [K04441; EC 2.7.11.24]
- JAK2 (125083905): tyrosine-protein kinase JAK2 [K04447; EC 2.7.10.2]
- ATF2 (125095761): cyclic AMP-dependent transcription factor ATF-2 isoform X1 [K04450]
- AKT3 (125086439): RAC-gamma serine/threonine-protein kinase isoform X1 [K04456; EC 2.7.11.1]
- AKT2 (125089561): RAC-beta serine/threonine-protein kinase isoform X1 [K04456; EC 2.7.11.1]
- AKT1 (125104283): RAC-alpha serine/threonine-protein kinase [K04456; EC 2.7.11.1]
- CREBBP (125091150): CREB-binding protein isoform X1 [K04498; EC 2.3.1.48]
- EP300 (125106189): histone acetyltransferase p300 [K04498; EC 2.3.1.48]
- GHRHR (125080956): growth hormone releasing hormone receptor [K04584]
- GNAI2 (125079775): guanine nucleotide-binding protein G(i) subunit alpha-2 [K04630]
- GNAI1 (125081463): guanine nucleotide-binding protein G(i) subunit alpha-1 [K04630]
- GNAI3 (125097631): guanine nucleotide-binding protein G(i) subunit alpha-3 [K04630]
- 125108177: LOW QUALITY PROTEIN: guanine nucleotide-binding protein G(s) subunit alpha isoforms XLas-like [K04632]
- 125108178: neuroendocrine secretory protein 55 [K04632]
- 125083151: guanine nucleotide-binding protein G(q) subunit alpha [K04634]
- GNA11 (125087086): guanine nucleotide-binding protein subunit alpha-11 [K04635]
- STAT3 (125086956): signal transducer and activator of transcription 3 isoform X1 [K04692]
- SOCS1 (125091067): suppressor of cytokine signaling 1 [K04694]
- 125106296: suppressor of cytokine signaling 2 [K04695]
- SOCS2 (125107363): suppressor of cytokine signaling 2 [K04695]
- SOCS3 (125086889): suppressor of cytokine signaling 3 [K04696]
- CACNA1C (125107204): voltage-dependent calcium channel L type alpha-1C [K04850]
- CACNA1D (125078710): voltage-dependent calcium channel L type alpha-1D [K04851]
- CACNA1F (125091668): voltage-dependent calcium channel L type alpha-1F [K04853]
- CACNA1S (125086002): voltage-dependent calcium channel L type alpha-1S [K04857]
- ITPR1 (125109360): inositol 1,4,5-trisphosphate receptor type 1 isoform X1 [K04958]
- ITPR2 (125107116): inositol 1,4,5-triphosphate receptor type 2 [K04959]
- ITPR3 (125103123): inositol 1,4,5-trisphosphate receptor type 3 isoform X1 [K04960]
- GHR (125100950): growth hormone receptor [K05080]
- SST (125082311): somatostatin [K05237]
- GHRL (125108693): ghrelin [K05254]
- GHRH (125109538): growth hormone-releasing hormone [K05260]
- 125088118: growth hormone [K05438]
- IGF1 (125106739): insulin-like growth factor 1 [K05459]
- PTK2 (125097541): focal adhesion kinase 1 isoform X1 [K05725; EC 2.7.10.2]
- BCAR1 (125089499): breast cancer anti-estrogen resistance 1 [K05726]
- PLCB2 (125105190): 1-phosphatidylinositol 4,5-bisphosphate phosphodiesterase beta-2 isoform X1 [K05858; EC 3.1.4.11]
- PLCB1 (125108695): LOW QUALITY PROTEIN: 1-phosphatidylinositol 4,5-bisphosphate phosphodiesterase beta-1-like [K05858; EC 3.1.4.11]
- PLCB4 (125108926): 1-phosphatidylinositol 4,5-bisphosphate phosphodiesterase beta-4 isoform X1 [K05858; EC 3.1.4.11]
- PLCB3 (125110237): 1-phosphatidylinositol 4,5-bisphosphate phosphodiesterase beta-3 [K05858; EC 3.1.4.11]
- PLCG2 (125089755): 1-phosphatidylinositol 4,5-bisphosphate phosphodiesterase gamma-2 isoform X1 [K05859; EC 3.1.4.11]
- CREB1 (125095039): cyclic AMP-responsive element-binding protein 1 isoform X1 [K05870]
- SHC1 (125086356): SHC-transforming protein 1 [K06279]
- IRS2 (125094825): insulin receptor substrate 2 [K07187]
- MTOR (125097001): serine/threonine-protein kinase mTOR [K07203; EC 2.7.11.1]
- KRAS (125106241): GTPase KRas isoform X1 [K07827]
- NRAS (125098043): GTPase NRas [K07828]
- ADCY1 (125081029): adenylate cyclase type 1 isoform X1 [K08041; EC 4.6.1.1]
- ADCY2 (125099871): adenylate cyclase type 2 [K08042; EC 4.6.1.1]
- ADCY3 (125108687): adenylate cyclase type 3 isoform X1 [K08043; EC 4.6.1.1]
- ADCY4 (125104720): adenylate cyclase type 4 isoform X1 [K08044; EC 4.6.1.1]
- ADCY5 (125103305): adenylate cyclase type 5 [K08045; EC 4.6.1.1]
- ADCY6 (125106490): adenylate cyclase type 6 [K08046; EC 4.6.1.1]
- ADCY7 (125088705): adenylate cyclase type 7 isoform X1 [K08047; EC 4.6.1.1]
- ADCY8 (125098951): adenylate cyclase type 8 isoform X1 [K08048; EC 4.6.1.1]
- ADCY9 (125091072): adenylate cyclase type 9 [K08049; EC 4.6.1.1]
- JUNB (125084267): transcription factor JunB [K09028]
- CREB5 (125080867): cyclic AMP-responsive element-binding protein 5 isoform X1 [K09047]
- CREB3L1 (125079521): cyclic AMP-responsive element-binding protein 3-like protein 1 isoform X1 [K09048]
- CREB3L2 (125080714): cyclic AMP-responsive element-binding protein 3-like protein 2 [K09048]
- CREB3 (125083953): cyclic AMP-responsive element-binding protein 3-like [K09048]
- CREB3L4 (125085653): cyclic AMP-responsive element-binding protein 3-like protein 4 [K09048]
- CREB3L3 (125086626): cyclic AMP-responsive element-binding protein 3-like protein 3 isoform X1 [K09048]
- ATF6B (125101524): cyclic AMP-dependent transcription factor ATF-6 beta isoform X1 [K09049]
- POU1F1 (125095768): pituitary-specific positive transcription factor 1 [K09363]
- IGFBP3 (125081186): insulin-like growth factor-binding protein 3 [K10138]
- STAT1 (125095018): signal transducer and activator of transcription 1-alpha/beta isoform X1 [K11220]
- STAT5A (125087281): signal transducer and activator of transcription 5A isoform X1 [K11223]
- 125087045: signal transducer and activator of transcription 5B isoform X1 [K11224]
- ADCY10 (125086085): adenylate cyclase type 10 isoform X1 [K11265; EC 4.6.1.1]
- 125102710: adenylate cyclase type 10-like isoform X1 [K11265; EC 4.6.1.1]
- IRS1 (125095145): insulin receptor substrate 1 [K16172]
- IGFALS (125090183): insulin-like growth factor-binding protein complex acid labile subunit [K17256]
- 125090697: insulin receptor substrate 3 [K17445]
- IRS4 (125092461): insulin receptor substrate 4 [K17446]
- SHC2 (125087478): SHC-transforming protein 2 [K17447]
- SHC3 (125083737): SHC-transforming protein 3 [K17448]
- SHC4 (125105042): SHC-transforming protein 4 [K17449]
- PRKCB (125090366): protein kinase C beta type [K19662; EC 2.7.11.13]
- PRKCG (125089171): protein kinase C gamma type [K19663; EC 2.7.11.13]
- MRAP2 (125102636): melanocortin-2 receptor accessory protein 2 [K25968]
